Clusters of the STRING functional association network
Organism: Batrachochytrium dendrobatidis JAM81
Each line gives the genes, then the name.

F4NTZ0_BATDJ, F4P1M6_BATDJ, F4P3G5_BATDJ, F4P4U2_BATDJ, F4P983_BATDJ -> GARP complex
F4NRF7_BATDJ, F4NS10_BATDJ, F4NSL8_BATDJ, F4NSU5_BATDJ, F4NT68_BATDJ, F4NTB2_BATDJ, F4NTK4_BATDJ, F4NTL3_BATDJ, F4NU08_BATDJ, F4NU11_BATDJ, F4NUE2_BATDJ, F4NUK3_BATDJ, F4NVK6_BATDJ, F4NW04_BATDJ, F4NX78_BATDJ, F4NXV9_BATDJ, F4NY47_BATDJ, F4NYG7_BATDJ, F4NZL5_BATDJ, F4P0B5_BATDJ, F4P0F3_BATDJ, F4P0G8_BATDJ, F4P0V2_BATDJ, F4P106_BATDJ, F4P1B0_BATDJ, F4P273_BATDJ, F4P322_BATDJ, F4P521_BATDJ, F4P542_BATDJ, F4P5C7_BATDJ, F4P5T3_BATDJ, F4P7C0_BATDJ, F4P8L4_BATDJ, F4P8S8_BATDJ, F4P8Z5_BATDJ, F4PA58_BATDJ, F4PB55_BATDJ, F4PB61_BATDJ, F4PBV4_BATDJ, F4PDJ5_BATDJ, F4PDN6_BATDJ, F4PEQ6_BATDJ -> Mixed, incl. RAB geranylgeranylation, and HOPS complex
F4NS10_BATDJ, F4NSL8_BATDJ, F4NSU5_BATDJ, F4NT68_BATDJ, F4NTL3_BATDJ, F4NU08_BATDJ, F4NUE2_BATDJ, F4NUK3_BATDJ, F4NX78_BATDJ, F4NYG7_BATDJ, F4P0B5_BATDJ, F4P1B0_BATDJ, F4P273_BATDJ, F4P322_BATDJ, F4P521_BATDJ, F4P542_BATDJ, F4P5T3_BATDJ, F4P7C0_BATDJ, F4P8L4_BATDJ, F4P8S8_BATDJ, F4P8Z5_BATDJ, F4PA58_BATDJ, F4PB55_BATDJ, F4PB61_BATDJ, F4PBV4_BATDJ, F4PDN6_BATDJ -> RAB geranylgeranylation, and Domain in Tre-2, BUB2p, and Cdc16p. Probable Rab-GAPs.
F4NSL8_BATDJ, F4NSU5_BATDJ, F4NU08_BATDJ, F4NUE2_BATDJ, F4NX78_BATDJ, F4NYG7_BATDJ, F4P1B0_BATDJ, F4P273_BATDJ, F4P322_BATDJ, F4P521_BATDJ, F4P542_BATDJ, F4P7C0_BATDJ, F4P8Z5_BATDJ, F4PA58_BATDJ -> RAB geranylgeranylation, and Domain in Tre-2, BUB2p, and Cdc16p. Probable Rab-GAPs.
F4NSL8_BATDJ, F4NSU5_BATDJ, F4NX78_BATDJ, F4P521_BATDJ, F4P7C0_BATDJ, F4PA58_BATDJ -> Rab-protein geranylgeranyltransferase complex, and GDP dissociation inhibitor
F4NS10_BATDJ, F4NT68_BATDJ, F4NTL3_BATDJ, F4NUK3_BATDJ, F4P0B5_BATDJ, F4P5T3_BATDJ, F4P8L4_BATDJ, F4P8S8_BATDJ, F4PB55_BATDJ, F4PB61_BATDJ, F4PDN6_BATDJ -> Mixed, incl. VPS9 domain superfamily, and GAT domain superfamily
F4NS10_BATDJ, F4NT68_BATDJ, F4P5T3_BATDJ, F4P8L4_BATDJ, F4PDN6_BATDJ -> VPS9 domain superfamily, and RAB geranylgeranylation
F4NRF7_BATDJ, F4NTB2_BATDJ, F4NTK4_BATDJ, F4NU11_BATDJ, F4NVK6_BATDJ, F4NW04_BATDJ, F4NXV9_BATDJ, F4NY47_BATDJ, F4NZL5_BATDJ, F4P0F3_BATDJ, F4P0G8_BATDJ, F4P0V2_BATDJ, F4P106_BATDJ, F4P5C7_BATDJ, F4PDJ5_BATDJ, F4PEQ6_BATDJ -> Mixed, incl. HOPS complex, and phosphatidylinositol-5-phosphate binding
F4NTB2_BATDJ, F4NU11_BATDJ, F4NVK6_BATDJ, F4NW04_BATDJ, F4NXV9_BATDJ, F4NZL5_BATDJ, F4P0F3_BATDJ, F4P0G8_BATDJ, F4P0V2_BATDJ, F4P106_BATDJ, F4PDJ5_BATDJ -> HOPS complex, and phosphatidylinositol-5-phosphate binding
F4NTB2_BATDJ, F4NVK6_BATDJ, F4NZL5_BATDJ, F4P0V2_BATDJ, F4P106_BATDJ, F4PDJ5_BATDJ -> HOPS complex
F4NRF7_BATDJ, F4NTK4_BATDJ, F4NY47_BATDJ, F4P5C7_BATDJ, F4PEQ6_BATDJ -> Mixed, incl. BEACH domain, and Dynamin family
F4NSF2_BATDJ, F4NSW3_BATDJ, F4NUC0_BATDJ, F4NUY4_BATDJ, F4NUZ8_BATDJ, F4NV36_BATDJ, F4NVD4_BATDJ, F4NVE1_BATDJ, F4NVL7_BATDJ, F4NW94_BATDJ, F4NWH7_BATDJ, F4NWQ7_BATDJ, F4NX43_BATDJ, F4NXZ7_BATDJ, F4NYG5_BATDJ, F4NYY1_BATDJ, F4NZ05_BATDJ, F4NZ18_BATDJ, F4NZF5_BATDJ, F4NZH9_BATDJ, F4NZP8_BATDJ, F4NZU1_BATDJ, F4NZX2_BATDJ, F4P0G3_BATDJ, EFM6, F4P1W9_BATDJ, F4P3A4_BATDJ, F4P3J2_BATDJ, F4P4H5_BATDJ, F4P538_BATDJ, F4P8I7_BATDJ, F4P8M0_BATDJ, F4P8N1_BATDJ, F4P9I0_BATDJ, F4PAU1_BATDJ, F4PB01_BATDJ, F4PBC6_BATDJ, F4PC08_BATDJ, F4PCG6_BATDJ, F4PCH5_BATDJ, F4PDJ2_BATDJ, F4PDX4_BATDJ, F4PE91_BATDJ, F4PEH6_BATDJ, F4PEH9_BATDJ, F4PG19_BATDJ -> Mixed, incl. Hedgehog ligand biogenesis, and Ubiquitin-dependent ERAD pathway
F4NSF2_BATDJ, F4NUC0_BATDJ, F4NUY4_BATDJ, F4NUZ8_BATDJ, F4NV36_BATDJ, F4NVD4_BATDJ, F4NVE1_BATDJ, F4NVL7_BATDJ, F4NW94_BATDJ, F4NWH7_BATDJ, F4NWQ7_BATDJ, F4NX43_BATDJ, F4NXZ7_BATDJ, F4NYG5_BATDJ, F4NZ05_BATDJ, F4NZ18_BATDJ, F4NZF5_BATDJ, F4NZH9_BATDJ, F4NZP8_BATDJ, F4NZU1_BATDJ, F4NZX2_BATDJ, F4P1W9_BATDJ, F4P3A4_BATDJ, F4P3J2_BATDJ, F4P4H5_BATDJ, F4P8I7_BATDJ, F4P8M0_BATDJ, F4P8N1_BATDJ, F4PAU1_BATDJ, F4PB01_BATDJ, F4PBC6_BATDJ, F4PC08_BATDJ, F4PCG6_BATDJ, F4PCH5_BATDJ, F4PDJ2_BATDJ, F4PDX4_BATDJ, F4PE91_BATDJ, F4PEH6_BATDJ, F4PEH9_BATDJ, F4PG19_BATDJ -> Mixed, incl. Hedgehog ligand biogenesis, and UBX domain
F4NSF2_BATDJ, F4NUC0_BATDJ, F4NUY4_BATDJ, F4NUZ8_BATDJ, F4NVD4_BATDJ, F4NVE1_BATDJ, F4NW94_BATDJ, F4NWH7_BATDJ, F4NX43_BATDJ, F4NYG5_BATDJ, F4NZ18_BATDJ, F4NZH9_BATDJ, F4NZU1_BATDJ, F4NZX2_BATDJ, F4P1W9_BATDJ, F4P8I7_BATDJ, F4P8N1_BATDJ, F4PCG6_BATDJ, F4PCH5_BATDJ, F4PDX4_BATDJ, F4PE91_BATDJ, F4PEH6_BATDJ, F4PEH9_BATDJ -> Hedgehog ligand biogenesis, and Misfolded protein binding
F4NSF2_BATDJ, F4NUC0_BATDJ, F4NVD4_BATDJ, F4NVE1_BATDJ, F4NWH7_BATDJ, F4NX43_BATDJ, F4NYG5_BATDJ, F4NZH9_BATDJ, F4NZU1_BATDJ, F4NZX2_BATDJ, F4P1W9_BATDJ, F4P8I7_BATDJ, F4P8N1_BATDJ, F4PCG6_BATDJ, F4PCH5_BATDJ, F4PE91_BATDJ, F4PEH6_BATDJ, F4PEH9_BATDJ -> Hedgehog ligand biogenesis, and ER ubiquitin ligase complex
F4NUC0_BATDJ, F4NVD4_BATDJ, F4NVE1_BATDJ, F4NWH7_BATDJ, F4NYG5_BATDJ, F4NZH9_BATDJ, F4NZU1_BATDJ, F4P8I7_BATDJ, F4PCG6_BATDJ, F4PCH5_BATDJ, F4PE91_BATDJ, F4PEH6_BATDJ, F4PEH9_BATDJ -> Hedgehog ligand biogenesis, and Derlin
F4NVE1_BATDJ, F4NWH7_BATDJ, F4NZU1_BATDJ, F4P8I7_BATDJ, F4PEH6_BATDJ -> Derlin, and Protein OS-9-like
F4NYG5_BATDJ, F4PCG6_BATDJ, F4PCH5_BATDJ, F4PE91_BATDJ, F4PEH9_BATDJ -> Mixed, incl. Protein OS-9-like, and Domain of unknown function (DUF4436)
F4NV36_BATDJ, F4NVL7_BATDJ, F4NWQ7_BATDJ, F4NXZ7_BATDJ, F4NZ05_BATDJ, F4NZF5_BATDJ, F4P3J2_BATDJ, F4P4H5_BATDJ, F4P8M0_BATDJ, F4PAU1_BATDJ, F4PB01_BATDJ, F4PC08_BATDJ, F4PDJ2_BATDJ -> UBX domain, and VCP-NPL4-UFD1 AAA ATPase complex
F4NV36_BATDJ, F4NVL7_BATDJ, F4NZF5_BATDJ, F4PAU1_BATDJ, F4PB01_BATDJ -> UBX domain
F4NRH3_BATDJ, F4NT21_BATDJ, F4NUQ6_BATDJ, F4NV38_BATDJ, F4NXA6_BATDJ, F4NXF3_BATDJ, F4NYM0_BATDJ, F4NZ48_BATDJ, F4P278_BATDJ, F4P436_BATDJ, F4P4Z6_BATDJ, F4P5P8_BATDJ, F4P7D6_BATDJ, F4P814_BATDJ, F4P9T6_BATDJ, F4PB70_BATDJ, F4PB83_BATDJ, F4PFV0_BATDJ -> Class I peroxisomal membrane protein import, and Mpv17/PMP22
F4NRH3_BATDJ, F4NT21_BATDJ, F4NUQ6_BATDJ, F4NV38_BATDJ, F4NXF3_BATDJ, F4NYM0_BATDJ, F4NZ48_BATDJ, F4P278_BATDJ, F4P436_BATDJ, F4P5P8_BATDJ, F4P814_BATDJ, F4P9T6_BATDJ -> Class I peroxisomal membrane protein import
F4NT21_BATDJ, F4NV38_BATDJ, F4P278_BATDJ, F4P436_BATDJ, F4P5P8_BATDJ, F4P9T6_BATDJ -> Mixed, incl. Protein import into peroxisome membrane, and Regulation of peroxisome size
F4NRK7_BATDJ, F4NTA9_BATDJ, F4NWA3_BATDJ, F4P0H1_BATDJ, F4PEH7_BATDJ -> RQC complex, and GTP binding protein 1-like, GTP-binding domain
F4NRC1_BATDJ, F4NTK6_BATDJ, F4NUA2_BATDJ, F4NUI5_BATDJ, F4NUX8_BATDJ, F4NVW0_BATDJ, F4NWB8_BATDJ, F4NXH7_BATDJ, F4NY24_BATDJ, F4NYN7_BATDJ, F4P095_BATDJ, F4P100_BATDJ, F4P1Z0_BATDJ, F4P540_BATDJ, F4P6G6_BATDJ, F4P9T2_BATDJ, F4PAN3_BATDJ, F4PDB4_BATDJ -> TRAPP complex, and Dienelactone hydrolase
F4NTK6_BATDJ, F4NUA2_BATDJ, F4NUI5_BATDJ, F4NWB8_BATDJ, F4NXH7_BATDJ, F4NY24_BATDJ, F4P1Z0_BATDJ, F4P540_BATDJ, F4P9T2_BATDJ, F4PAN3_BATDJ, F4PDB4_BATDJ -> TRAPP complex
F4NTK6_BATDJ, F4NUA2_BATDJ, F4P540_BATDJ, F4P9T2_BATDJ, F4PAN3_BATDJ -> TRAPPIII protein complex
F4NU16_BATDJ, F4NZ02_BATDJ, F4P2G1_BATDJ, F4P2P5_BATDJ, F4P7F5_BATDJ -> Endoplasmic reticulum vesicle transporter, and COPII receptor activity
F4NRR2_BATDJ, F4NTC8_BATDJ, F4NTT0_BATDJ, F4NUN4_BATDJ, F4NUY7_BATDJ, F4NV21_BATDJ, F4NV69_BATDJ, F4NWP6_BATDJ, F4NWV7_BATDJ, F4NY59_BATDJ, F4NY60_BATDJ, F4NYL0_BATDJ, F4NZ04_BATDJ, F4P0J4_BATDJ, F4P0S3_BATDJ, F4P192_BATDJ, F4P440_BATDJ, F4P441_BATDJ, F4P457_BATDJ, F4P479_BATDJ, F4P4I1_BATDJ, F4P4X1_BATDJ, F4P568_BATDJ, F4P5B4_BATDJ, F4P5B6_BATDJ, F4P612_BATDJ, F4P683_BATDJ, F4P6R0_BATDJ, F4P8I5_BATDJ, F4P9J7_BATDJ, F4P9M3_BATDJ, F4PA60_BATDJ, F4PAZ7_BATDJ, F4PC80_BATDJ, F4PCN8_BATDJ, F4PCU9_BATDJ, F4PES2_BATDJ, F4PF97_BATDJ -> Autophagy - other, and Intestinal absorption
F4NRR2_BATDJ, F4NTC8_BATDJ, F4NTT0_BATDJ, F4NUN4_BATDJ, F4NUY7_BATDJ, F4NV21_BATDJ, F4NV69_BATDJ, F4NWP6_BATDJ, F4NWV7_BATDJ, F4NY59_BATDJ, F4NY60_BATDJ, F4NYL0_BATDJ, F4NZ04_BATDJ, F4P0S3_BATDJ, F4P192_BATDJ, F4P440_BATDJ, F4P441_BATDJ, F4P457_BATDJ, F4P479_BATDJ, F4P4X1_BATDJ, F4P568_BATDJ, F4P5B4_BATDJ, F4P5B6_BATDJ, F4P612_BATDJ, F4P683_BATDJ, F4P6R0_BATDJ, F4P9J7_BATDJ, F4PAZ7_BATDJ, F4PCN8_BATDJ, F4PCU9_BATDJ, F4PES2_BATDJ -> Autophagy - other, and Glycosyl hydrolase family 76
F4NRR2_BATDJ, F4NTC8_BATDJ, F4NTT0_BATDJ, F4NUN4_BATDJ, F4NUY7_BATDJ, F4NV21_BATDJ, F4NV69_BATDJ, F4NWP6_BATDJ, F4NY59_BATDJ, F4NY60_BATDJ, F4NYL0_BATDJ, F4P0S3_BATDJ, F4P440_BATDJ, F4P441_BATDJ, F4P457_BATDJ, F4P4X1_BATDJ, F4P568_BATDJ, F4P683_BATDJ, F4P6R0_BATDJ, F4P9J7_BATDJ, F4PCN8_BATDJ, F4PCU9_BATDJ, F4PES2_BATDJ -> Autophagy - other
F4NRR2_BATDJ, F4NTC8_BATDJ, F4NTT0_BATDJ, F4NUY7_BATDJ, F4NV21_BATDJ, F4NWP6_BATDJ, F4NY59_BATDJ, F4NY60_BATDJ, F4NYL0_BATDJ, F4P0S3_BATDJ, F4P457_BATDJ, F4P4X1_BATDJ, F4P683_BATDJ, F4P6R0_BATDJ, F4P9J7_BATDJ, F4PCN8_BATDJ, F4PCU9_BATDJ, F4PES2_BATDJ -> Autophagy - other
F4NRR2_BATDJ, F4NWP6_BATDJ, F4NYL0_BATDJ, F4P6R0_BATDJ, F4P9J7_BATDJ, F4PCN8_BATDJ, F4PES2_BATDJ -> Autophagy, and phosphatidylinositol-3,5-bisphosphate binding
F4NTC8_BATDJ, F4NY59_BATDJ, F4NY60_BATDJ, F4P457_BATDJ, F4PCU9_BATDJ -> Phosphatidylinositol 3-kinase complex, class III, type I
F4NRH7_BATDJ, F4NRH8_BATDJ, F4NRP1_BATDJ, F4NS25_BATDJ, F4NSD3_BATDJ, F4NTK7_BATDJ, F4NU15_BATDJ, F4NUP5_BATDJ, F4NV71_BATDJ, F4NV72_BATDJ, F4NWQ8_BATDJ, F4NX42_BATDJ, F4NX49_BATDJ, F4NX80_BATDJ, F4NZS6_BATDJ, F4NZY8_BATDJ, F4P183_BATDJ, F4P1H2_BATDJ, F4P1V1_BATDJ, F4P214_BATDJ, F4P2A7_BATDJ, F4P4P5_BATDJ, F4P4R3_BATDJ, F4P5P9_BATDJ, F4P5T2_BATDJ, F4P5Y2_BATDJ, F4P6E1_BATDJ, F4P786_BATDJ, F4P7A4_BATDJ, F4P7A5_BATDJ, F4P7F7_BATDJ, F4P7R2_BATDJ, F4P7X5_BATDJ, F4P7Z1_BATDJ, F4P944_BATDJ, F4P9R9_BATDJ, F4PAG0_BATDJ, F4PAJ5_BATDJ, F4PAT9_BATDJ, F4PBI3_BATDJ, F4PBN8_BATDJ, F4PBZ0_BATDJ, F4PC31_BATDJ, F4PC45_BATDJ, F4PD24_BATDJ, F4PDK3_BATDJ, F4PE55_BATDJ -> Mixed, incl. PKMTs methylate histone lysines, and Nucleosome
F4P0J4_BATDJ, F4P4I1_BATDJ, F4PA60_BATDJ, F4PC80_BATDJ, F4PF97_BATDJ -> Phosphopantetheine binding, and Cationic antimicrobial peptide (CAMP) resistance
F4NRH7_BATDJ, F4NRH8_BATDJ, F4NRP1_BATDJ, F4NS25_BATDJ, F4NSD3_BATDJ, F4NTK7_BATDJ, F4NU15_BATDJ, F4NUP5_BATDJ, F4NV71_BATDJ, F4NV72_BATDJ, F4NX80_BATDJ, F4NZY8_BATDJ, F4P183_BATDJ, F4P1H2_BATDJ, F4P1V1_BATDJ, F4P214_BATDJ, F4P4P5_BATDJ, F4P4R3_BATDJ, F4P5P9_BATDJ, F4P5T2_BATDJ, F4P5Y2_BATDJ, F4P6E1_BATDJ, F4P786_BATDJ, F4P7A4_BATDJ, F4P7A5_BATDJ, F4P7F7_BATDJ, F4P7R2_BATDJ, F4P7X5_BATDJ, F4P7Z1_BATDJ, F4P9R9_BATDJ, F4PAG0_BATDJ, F4PAJ5_BATDJ, F4PBI3_BATDJ, F4PBN8_BATDJ, F4PBZ0_BATDJ, F4PC31_BATDJ, F4PC45_BATDJ, F4PD24_BATDJ, F4PE55_BATDJ -> Mixed, incl. PKMTs methylate histone lysines, and Nucleosome
F4NRD0_BATDJ, F4NRF0_BATDJ, F4NRQ4_BATDJ, F4NRQ7_BATDJ, F4NTZ1_BATDJ, F4NUI2_BATDJ, F4NV90_BATDJ, F4NW50_BATDJ, F4NW75_BATDJ, F4NWT7_BATDJ, F4NWV0_BATDJ, F4NYK4_BATDJ, F4NZJ1_BATDJ, F4P027_BATDJ, F4P0P4_BATDJ, F4P0S7_BATDJ, F4P2H9_BATDJ, F4P3E6_BATDJ, F4P419_BATDJ, F4P4C4_BATDJ, F4P4P0_BATDJ, F4P5K4_BATDJ, F4P5P1_BATDJ, F4P5W1_BATDJ, F4P6X5_BATDJ, F4P8H8_BATDJ, F4P9V0_BATDJ, F4PA61_BATDJ, F4PB02_BATDJ, F4PB10_BATDJ, F4PBB8_BATDJ, F4PBL3_BATDJ, F4PBU8_BATDJ, F4PEP0_BATDJ, F4PEQ3_BATDJ, F4PEZ2_BATDJ, F4PEZ3_BATDJ, F4PF63_BATDJ, F4PFC6_BATDJ, F4PFI9_BATDJ, F4PFZ0_BATDJ, F4PG02_BATDJ, F4PG03_BATDJ -> Serine family amino acid metabolic process, and Aconitate decarboxylase activity
F4NRD0_BATDJ, F4NRF0_BATDJ, F4NRQ4_BATDJ, F4NTZ1_BATDJ, F4NV90_BATDJ, F4NW50_BATDJ, F4NW75_BATDJ, F4NWV0_BATDJ, F4NYK4_BATDJ, F4P2H9_BATDJ, F4P3E6_BATDJ, F4P4C4_BATDJ, F4P4P0_BATDJ, F4P5P1_BATDJ, F4P5W1_BATDJ, F4P9V0_BATDJ, F4PB10_BATDJ, F4PBB8_BATDJ, F4PBL3_BATDJ, F4PEP0_BATDJ, F4PEQ3_BATDJ, F4PEZ2_BATDJ, F4PEZ3_BATDJ, F4PF63_BATDJ -> Homoserine metabolic process, and Pyridoxal-phosphate dependent enzyme
F4NRF0_BATDJ, F4NRQ4_BATDJ, F4NV90_BATDJ, F4NW75_BATDJ, F4NWV0_BATDJ, F4P3E6_BATDJ, F4P4C4_BATDJ, F4P4P0_BATDJ, F4P9V0_BATDJ, F4PB10_BATDJ, F4PBB8_BATDJ, F4PBL3_BATDJ, F4PEZ2_BATDJ, F4PEZ3_BATDJ, F4PF63_BATDJ -> Cysteine formation from homocysteine, and Cobalamin-independent methionine synthase MetE, C-terminal/archaeal
